Organism: Bos taurus

Inferred computationally, by protein orthology, from the curated human pathway; names of forms and residue numbers follow that pathway's proteins.

Steps in order, forming a cycle whose starting point here is arbitrary:

1. BCKDHA:BCKDHB tetramer decarboxylates KIC, KMVA, KIV
Inputs: BCAAs + Lipo-K105-DBT + H+
Outputs: CO2 + BCAA-lipoH2-K105-DBT
Location: mitochondrial matrix
Catalyst: BCKDH, oxidoreductase activity, acting on the aldehyde or oxo group of donors, disulfide as acceptor (active unit: BCKDHA:BCKDHB tetramer) (EC 1.2.4)
Where:
  BCAAs = any of KIC, KMVA, KIV
  KIC = 4-methyl-2-oxopentanoate
  KMVA = (S)-3-methyl-2-oxovalerate
  KIV = 3-methyl-2-oxobutanoate
  Lipo-K105-DBT: with N6-lipoyl-L-lysine at 105
  BCAA-lipoH2-K105-DBT = any of 2-Methylbutyryl-lipoH2-K105-DBT, Isobutyryl-lipoH2-K105-DBT, Isovaleryl-lipoH2-K105-DBT
  2-Methylbutyryl-lipoH2-K105-DBT: with N6-lipoyl-L-lysine at 105
  Isobutyryl-lipoH2-K105-DBT: with N6-lipoyl-L-lysine at 105
  Isovaleryl-lipoH2-K105-DBT: with N6-lipoyl-L-lysine at 105
  BCKDH = complex of 6 DLD dimer:2xFAD, 24 Lipo-K105-DBT, 12 BCKDHA:BCKDHB tetramer
  DLD dimer:2xFAD = complex of 2 DLD, 2 FAD
  BCKDHA:BCKDHB tetramer = complex of 2 BCKDHA, 2 TDP, 4 K+, 2 BCKDHB
  TDP = thiamine(1+) diphosphate(3-)
PMID: 10745006
Follows, from another pathway: 2-oxoglutarate + L-valine => 3-methyl-2-oxobutanoate + L-glutamate; leu, ile, or val + alpha-ketoglutarate <=> a-ketoisocaproate, a-keto-b-methylvalerate, or a-ketoisovalerate + glutamate [BCAT2]; PPM1K dephosphorylates p-BCKDH
Leads to: step 2

2. DBT transfers BCAA to CoA
Inputs: CoA + BCAA-lipoH2-K105-DBT
Outputs: BCAA-CoAs + LipoH2-K105-DBT
Location: mitochondrial matrix
Catalyst: BCKDH, acyltransferase activity, transferring groups other than amino-acyl groups (active unit: Lipo-K105-DBT) (EC 2.3.1)
Where:
  CoA = coenzyme A(4-)
  BCAA-CoAs = any of 2MBUT-CoA, ISB-CoA, ISV-CoA
  2MBUT-CoA = (R)-2-methylbutanoyl-CoA(4-)
  ISB-CoA = isobutyryl-CoA(4-)
  ISV-CoA = isovaleryl-CoA(4-)
  LipoH2-K105-DBT: with N6-lipoyl-L-lysine at 105
PMID: 35799415
Follows, from another pathway: PPM1K dephosphorylates p-BCKDH
Leads to: step 3
Leads on, in another pathway, to: CRAT transfers ISB to CAR; alpha-methylbutyryl-CoA + FAD => tiglyl-CoA + FADH2; GLYAT transfers ISB to glycine; isovaleryl-CoA + FAD => beta-methylcrotonyl-CoA + FADH2; isobutyryl-CoA + FAD => methacrylyl-CoA + FADH2

3. DLD dimer dehydrogenates dihydrolipoyl
Inputs: NAD + LipoH2-K105-DBT
Outputs: Lipo-K105-DBT + H+ + NADH
Location: mitochondrial matrix
Catalyst: BCKDH, dihydrolipoyl dehydrogenase (NADH) activity (active unit: DLD dimer:2xFAD) (EC 1.8.1.4)
PMID: 26456061, 15946682, 28579060, 37701333
Follows, from another pathway: PPM1K dephosphorylates p-BCKDH
Leads to: step 1

Participating genes (4): BCKDHA, BCKDHB, DBT, DLD

Name of the pathway: BCKDH synthesizes BCAA-CoA from KIC, KMVA, KIV
Reactome R-BTA-9859138

Part of: Branched-chain amino acid catabolism

PMID: 7918575, 10745006, 2188967, 15946682, 11839747, 33050626